MapMan bin: Cytoskeleton organisation > microtubular network > Kinesin microtubule-based motor protein activities > motor protein (Kinesin-7)
Species: Acer truncatum
Database: MapMan bin assignment (PLAZA 5.0)
Identifier: 20.1.3.6
Parent bin: Cytoskeleton organisation > microtubular network > Kinesin microtubule-based motor protein activities

Genes assigned to this bin (12):
Atru.chr1.4097, Atru.chr12.1035, Atru.chr12.1237, Atru.chr13.1508, Atru.chr13.354, Atru.chr13.866, Atru.chr3.774, Atru.chr5.3112, Atru.chr5.3142, Atru.chr7.1766, Atru.chr8.1163, Atru.chr9.898
